Nucleotide excision repair - Actinoplanes missouriensis
KEGG pathway ams03420
Organism: Actinoplanes missouriensis (Prokaryotes > Bacteria > Actinomycetota > Actinoplanes)
Genes are placed on KEGG's reference pathway by orthology. The organism may not use every step.
Class: Genetic Information Processing > Replication and repair

Genes
- AMIS_7510: putative DEAD/DEAH box helicase [K03723; EC 5.6.2.4]
- AMIS_16040: putative excinuclease ABC subunit
- AMIS_32290: putative ABC transporter ATP-binding protein [K03701]
- AMIS_15890: putative excinuclease ABC subunit
- AMIS_16060: putative excinuclease ABC subunit
